Pathway: Ascorbate and aldarate metabolism - Auritidibacter sp. NML130574
KEGG pathway aul00053
Organism: Auritidibacter sp. NML130574 (Prokaryotes > Bacteria > Actinomycetota > Auritidibacter)
Genes are placed on KEGG's reference pathway by orthology. The organism may not use every step.
Only part of this genome's gene assignments is listed here.
Class: Metabolism > Carbohydrate metabolism

Reactions
* UDP-glucose => UDP-glucuronate. UDP-glucose + H2O + 2 NAD+ <=> UDP-glucuronate + 2 NADH + 2 H+ (R00286, EC 1.1.1.22). Catalysed by UDPglucose 6-dehydrogenase: DCC27_008620.
* D-Glucuronolactone <=> D-Glucarate. D-Glucuronolactone + NAD+ + 2 H2O <=> D-Glucarate + NADH + H+ (R02957, EC 1.2.1.3). Catalysed by aldehyde dehydrogenase (NAD+): DCC27_008820.
* 2,5-Dioxopentanoate <=> 2-Oxoglutarate. 2,5-Dioxopentanoate + NADP+ + H2O <=> 2-Oxoglutarate + NADPH + H+ (R00264, EC 1.2.1.3). Catalysed by aldehyde dehydrogenase (NAD+): DCC27_008820.
* D-Galacturonate => D-Galactaro-1,5-lactone. D-Galacturonate + NAD+ <=> D-Galactaro-1,5-lactone + NADH + H+ (R10841, EC 1.1.1.203). Catalysed by uronate dehydrogenase: DCC27_009640.
